Protoheme biosynthesis in Micractinium conductrix

Class: Porphyrin-containing compound metabolism. Proteins placed by automatic annotation (unreviewed entries).

Sub-pathway: protoheme from protoporphyrin-IX
Step 1 of 1: protoporphyrin ferrochelatase (EC 4.98.1.1). Genes: C2E20_7106 (A0A2P6V5L8)
  heme b + 2 H(+) = protoporphyrin IX + Fe(2+) [RHEA:22584]
